Pathway: Monobactam biosynthesis - Aggregatibacter sp. oral taxon 513
KEGG pathway agj00261
Organism: Aggregatibacter sp. oral taxon 513 (Prokaryotes > Bacteria > other Gammaproteobacteria > Aggregatibacter)
Derived from the reference map by orthology, which does not show that the pathway is active here.
Class: Metabolism > Biosynthesis of other secondary metabolites

[Reactions]
- L-Aspartate => 4-Phospho-L-aspartate. ATP + L-Aspartate <=> ADP + 4-Phospho-L-aspartate (R00480, EC 2.7.2.4). Catalysed by aspartate kinase: lysC (J5A60_06775); bifunctional aspartokinase / homoserine dehydrogenase 1: thrA (J5A60_02180).
- Pyruvate + L-Aspartate 4-semialdehyde => (2S,4S)-4-Hydroxy-2,3,4,5-tetrahydrodipicolinate. L-Aspartate 4-semialdehyde + Pyruvate <=> (2S,4S)-4-Hydroxy-2,3,4,5-tetrahydrodipicolinate + H2O (R10147, EC 4.3.3.7). Catalysed by 4-hydroxy-tetrahydrodipicolinate synthase: dapA (J5A60_02195).
- (2S,4S)-4-Hydroxy-2,3,4,5-tetrahydrodipicolinate => 2,3,4,5-Tetrahydrodipicolinate. 2,3,4,5-Tetrahydrodipicolinate + NAD+ + H2O <=> (2S,4S)-4-Hydroxy-2,3,4,5-tetrahydrodipicolinate + NADH + H+ (R04198, EC 1.17.1.8). Catalysed by 4-hydroxy-tetrahydrodipicolinate reductase: dapB (J5A60_05200).
- (2S,4S)-4-Hydroxy-2,3,4,5-tetrahydrodipicolinate => 2,3,4,5-Tetrahydrodipicolinate. 2,3,4,5-Tetrahydrodipicolinate + NADP+ + H2O <=> (2S,4S)-4-Hydroxy-2,3,4,5-tetrahydrodipicolinate + NADPH + H+ (R04199, EC 1.17.1.8). Catalysed by 4-hydroxy-tetrahydrodipicolinate reductase: dapB.

[Other genes on the map]
- asd (J5A60_08170): aspartate-semialdehyde dehydrogenase [K00133; EC 1.2.1.11]
